# Porphyrin metabolism - Peribacillus muralis
KEGG pathway bmur00860
Organism: Peribacillus muralis (Prokaryotes > Bacteria > Bacilli > Peribacillus)
Derived from the reference map by orthology, which does not show that the pathway is active here.
Class: Metabolism > Metabolism of cofactors and vitamins

[Heme biosynthesis, bacteria, glutamyl-tRNA => coproporphyrin III => heme (module M00926, complete in this genome)]
Step 1: L-Glutamyl-tRNA(Glu) => (S)-4-Amino-5-oxopentanoate. L-Glutamyl-tRNA(Glu) + NADPH + H+ <=> (S)-4-Amino-5-oxopentanoate + tRNA(Glu) + NADP+ (R04109, EC 1.2.1.70). Catalysed by glutamyl-tRNA reductase: ABE28_016470.
Step 2: (S)-4-Amino-5-oxopentanoate => 5-Aminolevulinate. 5-Aminolevulinate <=> (S)-4-Amino-5-oxopentanoate (R02272, EC 5.4.3.8). Catalysed by glutamate-1-semialdehyde 2,1-aminomutase: ABE28_003705, ABE28_016445.
Step 3: 5-Aminolevulinate => Porphobilinogen. 2 5-Aminolevulinate <=> Porphobilinogen + 2 H2O (R00036, EC 4.2.1.24). Catalysed by porphobilinogen synthase: ABE28_016450.
Step 4: Porphobilinogen => Hydroxymethylbilane. 4 Porphobilinogen + H2O <=> Hydroxymethylbilane + 4 Ammonia (R00084, EC 2.5.1.61). Catalysed by hydroxymethylbilane synthase: ABE28_016460.
Step 5: Hydroxymethylbilane => Uroporphyrinogen III. Hydroxymethylbilane <=> Uroporphyrinogen III + H2O (R03165, EC 4.2.1.75). Catalysed by uroporphyrinogen-III synthase: ABE28_017515, ABE28_016455; uroporphyrinogen III methyltransferase / synthase: ABE28_017510.
Step 6: Uroporphyrinogen III => Coproporphyrinogen III. Uroporphyrinogen III <=> Coproporphyrinogen III + 4 CO2 (R03197, EC 4.1.1.37). Catalysed by uroporphyrinogen decarboxylase: ABE28_005785.
Step 7: Coproporphyrinogen III => Coproporphyrin III. Coproporphyrinogen III + 3 Oxygen <=> Coproporphyrin III + 3 Hydrogen peroxide (R04178, EC 1.3.3.15). Catalysed by protoporphyrinogen/coproporphyrinogen III oxidase: ABE28_001050.
Step 8: Coproporphyrin III => Fe-coproporphyrin III. Fe-coproporphyrin III + 2 H+ <=> Coproporphyrin III + Fe2+ (R11329, EC 4.99.1.9). Catalysed by protoporphyrin/coproporphyrin ferrochelatase: ABE28_005790.
Step 9: Fe-coproporphyrin III => Heme. Fe-coproporphyrin III + 2 Hydrogen peroxide <=> Heme + 2 CO2 + 4 H2O (R11522, EC 1.3.98.5). Catalysed by hydrogen peroxide-dependent heme synthase: ABE28_023110.

[Siroheme biosynthesis, glutamyl-tRNA => siroheme (module M00846, complete in this genome)]
Step 1: L-Glutamyl-tRNA(Glu) => (S)-4-Amino-5-oxopentanoate. Reaction R04109 (ABE28_016470), as in step 1 of module M00926.
Step 2: (S)-4-Amino-5-oxopentanoate => 5-Aminolevulinate. Reaction R02272 (ABE28_003705, ABE28_016445), as in step 2 of module M00926.
Step 3: 5-Aminolevulinate => Porphobilinogen. Reaction R00036 (ABE28_016450), as in step 3 of module M00926.
Step 4: Porphobilinogen => Hydroxymethylbilane. Reaction R00084 (ABE28_016460), as in step 4 of module M00926.
Step 5: Hydroxymethylbilane => Uroporphyrinogen III. Reaction R03165 (ABE28_017515, ABE28_016455, ABE28_017510), as in step 5 of module M00926.
Step 6: Uroporphyrinogen III => Precorrin 2. 2 S-Adenosyl-L-methionine + Uroporphyrinogen III <=> 2 S-Adenosyl-L-homocysteine + Precorrin 2 (R03194, EC 2.1.1.107). Catalysed by uroporphyrin-III C-methyltransferase: ABE28_012065; uroporphyrinogen III methyltransferase / synthase: ABE28_017510.
Step 7: Precorrin 2 => Sirohydrochlorin. Precorrin 2 + NAD+ <=> Sirohydrochlorin + NADH + H+ (R03947, EC 1.3.1.76). Catalysed by precorrin-2 dehydrogenase: ABE28_012055.
Step 8: Sirohydrochlorin => Siroheme. Siroheme + 2 H+ <=> Fe2+ + Sirohydrochlorin (R02864, EC 4.99.1.4). Catalysed by sirohydrochlorin ferrochelatase: ABE28_012060.

[Heme biosynthesis, plants and bacteria, glutamate => heme (module M00121, partly present)]
Step 1: L-Glutamate => L-Glutamyl-tRNA(Glu). Reaction R05578. No gene is listed for this step.
Step 2: L-Glutamyl-tRNA(Glu) => (S)-4-Amino-5-oxopentanoate. Reaction R04109 (ABE28_016470), as in step 1 of module M00926.
Step 3: (S)-4-Amino-5-oxopentanoate => 5-Aminolevulinate. Reaction R02272 (ABE28_003705, ABE28_016445), as in step 2 of module M00926.
Step 4: 5-Aminolevulinate => Porphobilinogen. Reaction R00036 (ABE28_016450), as in step 3 of module M00926.
Step 5: Porphobilinogen => Hydroxymethylbilane. Reaction R00084 (ABE28_016460), as in step 4 of module M00926.
Step 6: Hydroxymethylbilane => Uroporphyrinogen III. Reaction R03165 (ABE28_017515, ABE28_016455, ABE28_017510), as in step 5 of module M00926.
Step 7: Uroporphyrinogen III => Coproporphyrinogen III. Reaction R03197 (ABE28_005785), as in step 6 of module M00926.
Step 8: Coproporphyrinogen III => Protoporphyrinogen IX. Coproporphyrinogen III + 2 S-Adenosyl-L-methionine <=> Protoporphyrinogen IX + 2 CO2 + 2 L-Methionine + 2 5'-Deoxyadenosine (R06895, EC 1.3.98.3). Catalysed by oxygen-independent coproporphyrinogen III oxidase: ABE28_015525.
Step 9: Protoporphyrinogen IX => Protoporphyrin. Protoporphyrinogen IX + 3 Oxygen <=> Protoporphyrin + 3 Hydrogen peroxide (R03222, EC 1.3.3.4). Catalysed by protoporphyrinogen/coproporphyrinogen III oxidase: ABE28_001050.
Step 10: Protoporphyrin => Heme. Protoporphyrin + Fe2+ <=> Heme + 2 H+ (R00310, EC 4.98.1.1). Catalysed by protoporphyrin/coproporphyrin ferrochelatase: ABE28_005790.

[Cobalamin biosynthesis, cobyrinate a,c-diamide => cobalamin (module M00122, partly present)]
Step 1: Cob(II)yrinate a,c diamide => Adenosyl cobyrinate a,c diamide. 2 ATP + 2 Cob(II)yrinate a,c diamide + [Reduced NADPH---hemoprotein reductase] <=> 2 Triphosphate + 2 Adenosyl cobyrinate a,c diamide + [Oxidized NADPH---hemoprotein reductase] (R12184, EC 2.5.1.17). Catalysed by cob(I)alamin adenosyltransferase: ABE28_023225, ABE28_001780.
Step 2: Adenosyl cobyrinate a,c diamide => Adenosyl cobyrinate hexaamide. Adenosyl cobyrinate a,c diamide + 4 L-Glutamine + 4 ATP + 4 H2O <=> Adenosyl cobyrinate hexaamide + 4 L-Glutamate + 4 Orthophosphate + 4 ADP (R05225, EC 6.3.5.10). Catalysed by adenosylcobyric acid synthase: ABE28_010625.
Step 3: Adenosyl cobyrinate hexaamide => Adenosyl cobinamide. ATP + Adenosyl cobyrinate hexaamide + (R)-1-Aminopropan-2-ol <=> ADP + Orthophosphate + Adenosyl cobinamide (R07302, EC 6.3.1.10). Catalysed by adenosylcobinamide-phosphate synthase: ABE28_023255.
Step 4: Adenosyl cobinamide => Adenosyl cobinamide phosphate. Adenosyl cobinamide + ATP <=> Adenosyl cobinamide phosphate + ADP (R05221, EC 2.7.1.156). Catalysed by adenosylcobinamide kinase / adenosylcobinamide-phosphate guanylyltransferase: ABE28_023245. Alternatively: Adenosyl cobinamide + GTP <=> Adenosyl cobinamide phosphate + GDP (R06558, EC 2.7.1.156). Catalysed by adenosylcobinamide kinase / adenosylcobinamide-phosphate guanylyltransferase: ABE28_023245.
* Alternative to steps 3-4: Adenosyl cobyrinate hexaamide => Adenosyl cobinamide phosphate. Adenosyl cobyrinate hexaamide + D-1-Aminopropan-2-ol O-phosphate + ATP <=> Adenosyl cobinamide phosphate + ADP + Orthophosphate (R06529, EC 6.3.1.10). Catalysed by adenosylcobinamide-phosphate synthase: ABE28_023255.
Step 5: Adenosyl cobinamide phosphate => Adenosine-GDP-cobinamide. Adenosyl cobinamide phosphate + GTP <=> Adenosine-GDP-cobinamide + Diphosphate (R05222, EC 2.7.7.62). Catalysed by adenosylcobinamide kinase / adenosylcobinamide-phosphate guanylyltransferase: ABE28_023245.
Step 6: New starting compound: Dimethylbenzimidazole => N1-(5-Phospho-alpha-D-ribosyl)-5,6-dimethylbenzimidazole. Reaction R04148. No gene is listed for this step.
Step 7: N1-(5-Phospho-alpha-D-ribosyl)-5,6-dimethylbenzimidazole => alpha-Ribazole. N1-(5-Phospho-alpha-D-ribosyl)-5,6-dimethylbenzimidazole + H2O <=> alpha-Ribazole + Orthophosphate (R04594, EC 3.1.3.73). Catalysed by alpha-ribazole phosphatase: ABE28_023235.
Step 8: Adenosine-GDP-cobinamide + alpha-Ribazole => Cobamide coenzyme. Cobamide coenzyme + GMP <=> Adenosine-GDP-cobinamide + alpha-Ribazole (R05223, EC 2.7.8.26). Catalysed by adenosylcobinamide-GDP ribazoletransferase: ABE28_023240.

[Further reactions]
* Glycine => 5-Aminolevulinate. Succinyl-CoA + Glycine <=> 5-Aminolevulinate + CoA + CO2 (R00830, EC 2.3.1.37). Catalysed by 5-aminolevulinate synthase: ABE28_018845.
* Cob(I)yrinate a,c diamide => Adenosyl cobyrinate a,c diamide. Cob(I)yrinate a,c diamide + ATP <=> Adenosyl cobyrinate a,c diamide + Triphosphate (R05220, EC 2.5.1.17). Catalysed by cob(I)alamin adenosyltransferase: ABE28_023225, ABE28_001780.
* Uroporphyrinogen I => Coproporphyrinogen I. Uroporphyrinogen I <=> Coproporphyrinogen I + 4 CO2 (R04972, EC 4.1.1.37). Catalysed by uroporphyrinogen decarboxylase: ABE28_005785.
* Fe2+ => Fe3+. Oxygen + 4 Fe2+ + 4 H+ <=> 4 Fe3+ + 2 H2O (R00078, EC 1.16.3.1). Catalysed by bacterioferritin: ABE28_009525.
* Bilirubin beta-diglucuronide => D-Urobilinogen. Bilirubin beta-diglucuronide + 2 H2O + 3 Reduced acceptor <=> D-Urobilinogen + 2 D-Glucuronate + 3 Acceptor (R04979, EC 3.2.1.31). Catalysed by beta-glucuronidase: ABE28_003915.
* Heme => Heme O. Heme + H2O + trans,trans-Farnesyl diphosphate <=> Heme O + Diphosphate (R07411, EC 2.5.1.141). Catalysed by heme o synthase: ABE28_007305.
* Heme O => Heme A. Heme O + H2O + 2 Acceptor <=> Heme A + 2 Reduced acceptor (R07412, EC 1.17.99.9). Catalysed by heme a synthase: ABE28_007300.
* Heme => 5-Oxo-delta-bilirubin + Fe2+. Heme + 5 Reduced acceptor + 4 Oxygen <=> 5-Oxo-delta-bilirubin + Fe2+ + Formaldehyde + 5 Acceptor + 4 H2O (R10468, EC 1.14.99.48). Catalysed by heme oxygenase (staphylobilin-producing): ABE28_003985, ABE28_023625.
* Heme => Biliverdin-IX-delta + Fe2+. Heme + 3 Reduced acceptor + 3 Oxygen <=> Biliverdin-IX-delta + CO + Fe2+ + 3 Acceptor + 3 H2O (R11816, EC 1.14.99.58). Catalysed by heme oxygenase (biliverdin-IX-beta and delta-forming): ABE28_021385.
* Heme => Biliverdin-IX-beta + Fe2+. Heme + 3 Reduced acceptor + 3 Oxygen <=> Biliverdin-IX-beta + CO + Fe2+ + 3 Acceptor + 3 H2O (R11817, EC 1.14.99.58). Catalysed by heme oxygenase (biliverdin-IX-beta and delta-forming): ABE28_021385.
* Cob(I)alamin => Cobamide coenzyme. ATP + Cob(I)alamin <=> Triphosphate + Cobamide coenzyme (R01492, EC 2.5.1.17). Catalysed by cob(I)alamin adenosyltransferase: ABE28_023225, ABE28_001780.
* L-Threonine O-3-phosphate => D-1-Aminopropan-2-ol O-phosphate. L-Threonine O-3-phosphate <=> D-1-Aminopropan-2-ol O-phosphate + CO2 (R06530, EC 4.1.1.81). Catalysed by threonine-phosphate decarboxylase: ABE28_023250.
* Cobinamide => Adenosyl cobinamide. ATP + Cobinamide <=> Triphosphate + Adenosyl cobinamide (R07268, EC 2.5.1.17). Catalysed by cob(I)alamin adenosyltransferase: ABE28_023225, ABE28_001780.

[Modules complete in this genome]
* Siroheme biosynthesis, glutamyl-tRNA => siroheme (M00846)
* Heme biosynthesis, bacteria, glutamyl-tRNA => coproporphyrin III => heme (M00926)
